Organism: Celeribacter ethanolicus. Proteins placed by automatic annotation (unreviewed entries).

Sub-pathway: D-glyceraldehyde 3-phosphate and glycerone phosphate from D-glucose
Step 2 of 4: glucose-6-phosphate isomerase (EC 5.3.1.9). Genes: pgi (CEW89_03360, A0A291G829)
  alpha-D-glucose 6-phosphate = beta-D-fructose 6-phosphate [RHEA:11816]

Sub-pathway: D-glyceraldehyde 3-phosphate from glycerone phosphate
Step 1 of 1: triose-phosphate isomerase (EC 5.3.1.1). Genes: tpiA (CEW89_01540, A0A291G8F7)
  D-glyceraldehyde 3-phosphate = dihydroxyacetone phosphate [RHEA:18585]

Sub-pathway: pyruvate from D-glyceraldehyde 3-phosphate
Step 2 of 5: phosphoglycerate kinase (EC 2.7.2.3). Genes: pgk (CEW89_06285, A0A291G9W8)
  (2R)-3-phosphoglycerate + ATP = (2R)-3-phospho-glyceroyl phosphate + ADP [RHEA:14801]
Step 3 of 5: phosphoglycerate mutase (2,3-diphosphoglycerate-dependent) (EC 5.4.2.11); phosphoglycerate mutase (2,3-diphosphoglycerate-independent) (EC 5.4.2.12). Genes: gpmI (CEW89_13655, A0A291GDR4)
  (2R)-2-phosphoglycerate = (2R)-3-phosphoglycerate [RHEA:15901]
Step 4 of 5: phosphopyruvate hydratase (EC 4.2.1.11). Genes: eno (CEW89_06225, A0A291GAH9)
  (2R)-2-phosphoglycerate = phosphoenolpyruvate + H2O [RHEA:10164]
Step 5 of 5: pyruvate kinase (EC 2.7.1.40). Genes: CEW89_01570 (A0A291G8L1), pyk (CEW89_10875, A0A291GC96)
  pyruvate + ATP = phosphoenolpyruvate + ADP + H(+) [RHEA:18157]

Not placed at a step:
Other members. Genes: CEW89_06290 (A0A291GAZ0)

Pathway: glycolysis (carbohydrate degradation) in Celeribacter ethanolicus.
